Reactions with no subsystem in Giardia intestinalis (strain ATCC 50803 / WB clone C6)
Subsystem of Path2Models BMID000000140944, a genome-scale metabolic model of Giardia intestinalis (strain ATCC 50803 / WB clone C6). It holds 1 reaction.

1. BIOMASS_REACTION
   glycine + L-tyrosine zwitterion + L-aspartate(1-) + L-lysinium(1+) + L-threonine zwitterion + L-isoleucine zwitterion + L-leucine zwitterion + L-valine zwitterion + L-argininium(1+) + L-asparagine zwitterion + glutamate(1-) + L-glutamine zwitterion + L-proline + L-histidine zwitterion + L-alanine zwitterion + L-serine + L-cysteine zwitterion + L-methionine zwitterion + L-phenylalanine + L-tryptophan zwitterion + AMP + GMP(3-) + CMP + UMP(2-) + dAMP + dGMP(2-) + dCMP(2-) + dTMP + glycogen + ATP -> ADP + phosphate + biomass  (biomass)